EMBL GEMs Friedmanniella sagamiharensis DSM 21743: Oxidative Phosphorylation
Organism: Friedmanniella sagamiharensis DSM 21743
15 reactions and 18 genes.
The model file names no subsystems; reactions are grouped by the subsystem or pathway that their identifiers have in BiGG, VMH, KEGG or MetaCyc, so a group may be only a fragment of its pathway.

1. Glucose dehydrogenase (ubiquinone-8 as acceptor) (periplasm) (GLCDpp)
   Ubiquinone-8 [cytosol] + D-Glucose [periplasm] + H2O [periplasm] → Ubiquinol-8 [cytosol] + D-Gluconate [periplasm] + H+ [periplasm]
   Genes: WP_091079265.1

2. L-Lactate dehydrogenase (ubiquinone) (L_LACD2), EC 1.1.2.3
   L-Lactate + Ubiquinone-8 → Pyruvate + Ubiquinol-8  (cytosol)
   Genes: WP_091073315.1 and WP_091073316.1 and WP_091073317.1

3. Pyruvate oxidase (POX)
   H2O + Pyruvate + Ubiquinone-8 → Acetate + CO2 + Ubiquinol-8  (cytosol)
   Genes: WP_091073596.1

4. L-Lactate dehydrogenase (menaquinone) (L_LACD3), EC 1.1.2.3
   L-Lactate + Menaquinone 8 → Menaquinol 8 + Pyruvate  (cytosol)
   Genes: WP_091073315.1 and WP_091073316.1 and WP_091073317.1

5. NADH dehydrogenase (menaquinone-8 & 0 protons) (NADH10)
   H+ + Menaquinone 8 + NADH → Menaquinol 8 + NAD+  (cytosol)
   Genes: WP_091073824.1

6. NADPH Quinone Reductase (Ubiquinone-8) (NADPHQR2)
   H+ + NADPH + Ubiquinone-8 → NADP+ + Ubiquinol-8  (cytosol)
   Genes: WP_091076293.1 or WP_091079063.1

7. NADPH Quinone Reductase (Menaquinone-8) (NADPHQR3)
   H+ + Menaquinone 8 + NADPH → Menaquinol 8 + NADP+  (cytosol)
   Genes: WP_091073824.1

8. Nitrate reductase (Ubiquinol-8) (NO3R1)
   2 H+ [cytosol] + Nitrate [cytosol] + Ubiquinol-8 [cytosol] → H2O [cytosol] + Nitrite [cytosol] + Ubiquinone-8 [cytosol] + 2 H+ [extracellular space]

9. Nitrite Reductase (NADH) (NTRIR2x), EC 1.7.1.4
   5 H+ + 3 NADH + Nitrite → 2 H2O + 3 NAD+ + Ammonium  (cytosol)
   Genes: WP_091073936.1 and WP_091079741.1

10. Nitrate reductase (Ubiquinol-8) (periplasm) (NO3R1pp)
   2 H+ [cytosol] + Nitrate [cytosol] + Ubiquinol-8 [cytosol] → H2O [cytosol] + Nitrite [cytosol] + Ubiquinone-8 [cytosol] + 2 H+ [periplasm]

11. QRr
   H+ + NADPH + Ubiquinone → NADP+ + Ubiquinol  (cytosol)
   Genes: WP_091077770.1

12. Tetrathionate Dehydrogenase Demethylmenaquinol 8 periplasm (TETDHpp2)
   2-Demethylmenaquinol 8 [cytosol] + Tetrathionate [periplasm] → 2-Demethylmenaquinone 8 [cytosol] + 2 H+ [periplasm] + 2 Thiosulfate [periplasm]

13. Thioredoxin reductase (NADPH) (TRDR), EC 1.8.1.9
   H+ + NADPH + Oxidized thioredoxin → NADP+ + Reduced thioredoxin  (cytosol)
   Genes: WP_091075470.1 or WP_091077047.1 or WP_091077858.1 or WP_091078958.1

14. CYO1a
   2 H+ [cytosol] + 2 Ferricytochrome c [cytosol] + Ubiquinol [cytosol] → 2 H+ [extracellular space] + 2 Ferrocytochrome c C42H53FeN8O6S2 [cytosol] + Ubiquinone [cytosol]
   Genes: WP_091074871.1 and WP_091074872.1 and WP_091080379.1

15. CYO1b
   0.5 O2 + 2 Ferrocytochrome c C42H53FeN8O6S2 → H2O + 2 Ferricytochrome c  (cytosol)

Genes: WP_091074871.1, WP_091074872.1, WP_091080379.1, WP_091079265.1, WP_091073315.1, WP_091073316.1, WP_091073317.1, WP_091073824.1, WP_091076293.1, WP_091079063.1, WP_091073936.1, WP_091079741.1, WP_091073596.1, WP_091077770.1, WP_091075470.1, WP_091077047.1, WP_091077858.1, WP_091078958.1